L-proline biosynthesis in Rufibacter hautae

Class: Amino-acid biosynthesis. Proteins placed by automatic annotation (unreviewed entries).

Sub-pathway: L-glutamate 5-semialdehyde from L-glutamate
Step 1 of 2: glutamate 5-kinase (EC 2.7.2.11). Genes: proB (FOA19_13095, A0A5B6TG12)
  L-glutamate + ATP = L-glutamyl 5-phosphate + ADP [RHEA:14877]
Step 2 of 2: glutamate-5-semialdehyde dehydrogenase (EC 1.2.1.41). Genes: proA (FOA19_13090, A0A5B6TE68)
  L-glutamate 5-semialdehyde + phosphate + NADP(+) = L-glutamyl 5-phosphate + NADPH + H(+) [RHEA:19541]

Sub-pathway: L-proline from L-glutamate 5-semialdehyde
Step 1 of 1: pyrroline-5-carboxylate reductase (EC 1.5.1.2). Genes: proC (FOA19_18785, A0A5B6TA51)
  L-proline + NADP(+) = (S)-1-pyrroline-5-carboxylate + NADPH + 2 H(+) [RHEA:14109]
  L-proline + NAD(+) = (S)-1-pyrroline-5-carboxylate + NADH + 2 H(+) [RHEA:14105]

Not placed at a step:
Other members. Genes: rocD (FOA19_04840, A0A5B6TKS9)
